Phosphatidylinositol phosphate biosynthesis in Mycolicibacterium doricum

Class: Phospholipid metabolism. Proteins placed by automatic annotation (unreviewed entries).

Member. Genes: AWC01_10870 (A0A1X1T7Q3)
  1,2-di-(9Z-octadecenoyl)-sn-glycero-3-cytidine-5'-diphosphate + 1D-myo-inositol 3-phosphate = 1,2-di-(9Z-octadecenoyl)-sn-glycero-3-phospho-(1D-myo-inositol-3-phosphate) + CMP + H(+) [RHEA:61216]
  a CDP-1,2-diacyl-sn-glycerol + 1D-myo-inositol 3-phosphate = a 1,2-diacyl-sn-glycero-3-phospho-(1D-myo-inositol-3-phosphate) + CMP + H(+) [RHEA:60504]
